Organism: Mus musculus
Source: Rat Genome Database disease ontology annotations
Evidence codes: ISO sequence orthology

Genes annotated directly (1):
- H2-Ab1 (histocompatibility 2, class II antigen A, beta 1): ISO PMID:15577839

Disease: Rhinosinusitis, Allergic Fungal
Inflammation of the NASAL MUCOSA in the NASAL CAVITIES and in one or more of the PARANASAL SINUSES due to an allergic reaction to aerosolized environmental fungi, usually of the dematiaceous species, in an immunocompetent host.
Identifier: DOID:9000877
Synonyms: AFRS
Parent terms: is a Allergic Rhinosinusitis
